L-phenylalanine biosynthesis in Kazachstania africana CBS 2517

Class: Amino-acid biosynthesis. Proteins placed by automatic annotation (unreviewed entries).

Other members. Genes: KAFR0A08510 (KAFR_0A08510, H2API5)
